Cell wall organisation > cellulose > cellulose synthase complex (CSC) > CSC trafficking > regulatory protein (PATROL1)
Elaeis guineensis, MapMan bin assignment (PLAZA 5.0)

Identifier: 21.1.1.3.2
Parent bin: Cell wall organisation > cellulose > cellulose synthase complex (CSC) > CSC trafficking

Genes assigned to this bin (1):
- p5.00_sc00008_p0130
